# Oxytocin signaling pathway - Sorex fumeus (smoky shrew)
KEGG pathway sfum04921
Organism: Sorex fumeus (smoky shrew) (Eukaryotes > Animals > Mammals > Eulipotyphla)
Derived from the reference map by orthology, which does not show that the pathway is active here.
Class: Organismal Systems > Endocrine system

[Interactions and regulation (reference wiring, genes placed by orthology)]
- MAP2K5 activates MAPK7 by phosphorylation.
- MAPK7 induces expression of PTGS2, MEF2C, JUN, CCND1, FOS and ELK1.
- OXTR activates 130027969 [GNAQ], 130017394 [GNAS]/130017428 [GNAS], GNAI1 group (GNAI1, GNAI2, GNAI3, GNAO1) and CACNA1C group (CACNA1C, CACNA1D, CACNA1F, CACNA1S, CACNB1, CACNB2, CACNA2D1, CACNA2D2, CACNA2D3, CACNA2D4, CACNG1, CACNG2, CACNG3, CACNG4, CACNG5, CACNG6, CACNG7, CACNG8).
- OXTR indirectly activates RHOA.
- 130027969 [GNAQ] activates HRAS/KRAS/NRAS and PLCB1 group (PLCB1, PLCB4, PLCB3, PLCB2).
- 130027969 [GNAQ] inhibits KCNJ2/KCNJ12/KCNJ14.
- HRAS/KRAS/NRAS activates RAF1.
- RAF1 activates MAP2K1/MAP2K2 by phosphorylation.
- MAP2K1/MAP2K2 activates MAPK1/MAPK3 by phosphorylation.
- MAPK1/MAPK3 activates PLA2G4A group (PLA2G4A, PLA2G4B, PLA2G4D, PLA2G4F, PLA2G4E) by phosphorylation.
- MAPK1/MAPK3 induces expression of PTGS2, MEF2C, JUN, CCND1, FOS and ELK1.
- PLA2G4A group activates Arachidonate.
- PLCB1 group activates Diacylglycerol and D-myo-Inositol 1,4,5-trisphosphate.
- D-myo-Inositol 1,4,5-trisphosphate activates ITPR1/ITPR2/ITPR3.
- Diacylglycerol activates PRKCA/PRKCB/PRKCG.
- PRKCA/PRKCB/PRKCG activates CD38 and EEF2K.
- PRKCA/PRKCB/PRKCG activates RAF1 by phosphorylation.
- CD38 activates Cyclic ADP-ribose.
- Cyclic ADP-ribose activates TRPM2 and RYR1/RYR2/RYR3.
- EEF2K inhibits EEF2 by phosphorylation.
- RHOA activates ROCK1/ROCK2.
- ROCK1/ROCK2 inhibits PPP1CC group (PPP1CC, PPP1CB, PPP1CA, PPP1R12A, PPP1R12B, 130028328 [PPP1C]) by phosphorylation.
- PPP1CC group activates MYL6/MYL6B/MYL9 by dephosphorylation.
- GNAI1 group activates KCNJ3 group (KCNJ3, KCNJ6, KCNJ9, KCNJ5).
- GNAI1 group inhibits ADCY2 group (ADCY2, ADCY3, ADCY4, ADCY5, ADCY6, ADCY7, ADCY8, ADCY9, 130017598 [ADCY1]).
- GNAI1 group indirectly activates PLCB1 group, PIK3CG/130024369 [PIK3R5_6] and SRC.
- ADCY2 group activates 3',5'-Cyclic AMP.
- 3',5'-Cyclic AMP activates PRKACA/PRKACB.
- PIK3CG/130024369 [PIK3R5_6] indirectly activates EGFR.
- EGFR indirectly activates MAPK1/MAPK3.
- MAPK1/MAPK3 induces expression of CDKN1A.
- PLCB1 group indirectly activates EGFR.
- SRC indirectly activates EGFR.
- 130017394 [GNAS]/130017428 [GNAS] activates ADCY2 group.
- Calcium cation activates PRKCA/PRKCB/PRKCG and CALM2 group (CALM2, CALML4, CALM1, CALM3, 130020648 [CALM], 130024040 [CALM], 130024076 [CALM]).
- CALM2 group activates PPP3CB group (PPP3CB, PPP3CA, PPP3CC, PPP3R2, PPP3R1, 130029548 [PPP3C]), CAMKK2, CAMK1D group (CAMK1D, CAMK1G, CAMK1, CAMK2B, CAMK2G, CAMK2D, CAMK2A, CAMK4) and MYLK group (MYLK, MYLK3, 130017084 [MYLK], 130017169 [MYLK], 130017770 [MYLK], 130030305 [MYLK]).
- PPP3CB group activates NFATC1 group (NFATC1, NFATC2, NFATC3, NFATC4) by dephosphorylation.
- NFATC1 group induces expression of PTGS2, RGS2 and RCAN1.
- CAMK1D group activates NOS3.
- NOS3 activates Nitric oxide.
- Nitric oxide activates GUCY1A2 group (GUCY1A2, GUCY1A1, GUCY1B1, 130040725 [GUCY1B]).
- GUCY1A2 group activates 3',5'-Cyclic GMP.
- CAMKK2 activates PRKAA1 group (PRKAA1, PRKAA2, PRKAB2, PRKAB1, PRKAG3, PRKAG1, PRKAG2).
- MYLK group activates MYL6/MYL6B/MYL9 by phosphorylation.
- 130020341 [NPPA] activates NPR1/NPR2.
- NPR1/NPR2 activates 3',5'-Cyclic GMP.
- ACTG1/ACTB/130037343 [ACTB_G1] binds MYL6/MYL6B/MYL9.

[Genes]
- 130017084: myosin light chain kinase family member 4-like [K00907; EC 2.7.11.18]
- 130017169: myosin light chain kinase 2, skeletal\/cardiac muscle-like [K00907; EC 2.7.11.18]
- 130017770: myosin light chain kinase 3-like [K00907; EC 2.7.11.18]
- 130030305: myosin light chain kinase 2, skeletal\/cardiac muscle-like [K00907; EC 2.7.11.18]
- MYLK (130035718): (RefSeq) LOW QUALITY PROTEIN: myosin light chain kinase, smooth muscle [K00907; EC 2.7.11.18]
- MYLK3 (130044350): (RefSeq) myosin light chain kinase 3 isoform X1 [K00907; EC 2.7.11.18]
- CD38 (130038521): (RefSeq) ADP-ribosyl cyclase\/cyclic ADP-ribose hydrolase 1 [K01242; EC 3.2.2.6, 2.4.99.20]
- 130020648: calmodulin-alpha-like [K02183]
- 130024040: calmodulin-like protein 3 [K02183]
- 130024076: calmodulin-like [K02183]
- CALM2 (130026327): calmodulin-2 [K02183]
- CALML4 (130035875): calmodulin-like protein 4 [K02183]
- CALM1 (130042005): calmodulin-1 [K02183]
- CALM3 (130044366): calmodulin-3 [K02183]
- PRKCA (130035553): (RefSeq) protein kinase C alpha type [K02677; EC 2.7.11.13]
- HRAS (130039909): GTPase HRas isoform X1 [K02833]
- EEF2 (130028909): elongation factor 2 [K03234]
- OXTR (130037433): oxytocin receptor [K04229]
- PRKACA (130028691): cAMP-dependent protein kinase catalytic subunit alpha [K04345; EC 2.7.11.11]
- PRKACB (130032069): cAMP-dependent protein kinase catalytic subunit beta isoform X1 [K04345; EC 2.7.11.11]
- PPP3CB (130022570): (RefSeq) serine\/threonine-protein phosphatase 2B catalytic subunit beta isoform isoform X1 [K04348; EC 3.1.3.16]
- PPP3CA (130023492): (RefSeq) protein phosphatase 3 catalytic subunit alpha isoform X1 [K04348; EC 3.1.3.16]
- PPP3CC (130028341): (RefSeq) serine\/threonine-protein phosphatase 2B catalytic subunit gamma isoform [K04348; EC 3.1.3.16]
- 130029548: LOW QUALITY PROTEIN: serine\/threonine-protein phosphatase 2B catalytic subunit beta isoform-like [K04348; EC 3.1.3.16]
- EGFR (130045209): (RefSeq) epidermal growth factor receptor isoform X1 [K04361; EC 2.7.10.1]
- RAF1 (130037521): RAF proto-oncogene serine/threonine-protein kinase isoform X1 [K04366; EC 2.7.11.1]
- MAP2K1 (130035238): dual specificity mitogen-activated protein kinase kinase 1 isoform X1 [K04368; EC 2.7.12.2]
- MAP2K2 (130028914): (RefSeq) dual specificity mitogen-activated protein kinase kinase 2 [K04369; EC 2.7.12.2]
- MAPK1 (130029757): mitogen-activated protein kinase 1 [K04371; EC 2.7.11.24]
- MAPK3 (130045948): mitogen-activated protein kinase 3 isoform X1 [K04371; EC 2.7.11.24]
- ELK1 (130036741): ETS domain-containing protein Elk-1 [K04375]
- FOS (130041287): (RefSeq) protein c-Fos [K04379]
- NFATC1 (130039625): nuclear factor of activated T-cells, cytoplasmic 1 [K04446]
- JUN (130031088): transcription factor AP-1 [K04448]
- MEF2C (130021624): MADS-box transcription enhancer factor 2C [K04454]
- MAP2K5 (130035753): (RefSeq) dual specificity mitogen-activated protein kinase kinase 5 isoform X1 [K04463; EC 2.7.12.2]
- MAPK7 (130044080): (RefSeq) mitogen-activated protein kinase 7 isoform X1 [K04464; EC 2.7.11.24]
- CCND1 (130039843): G1/S-specific cyclin-D1 [K04503]
- RHOA (130037246): (RefSeq) transforming protein RhoA [K04513]
- ROCK1 (130045195): (RefSeq) rho-associated protein kinase 1 isoform X1 [K04514; EC 2.7.11.39]
- CAMK2B (130022684): (RefSeq) calcium\/calmodulin-dependent protein kinase type II subunit beta isoform X1 [K04515; EC 2.7.11.17]
- CAMK2G (130022697): (RefSeq) calcium\/calmodulin-dependent protein kinase type II subunit gamma isoform X1 [K04515; EC 2.7.11.17]
- CAMK2D (130025960): (RefSeq) calcium\/calmodulin-dependent protein kinase type II subunit delta isoform X1 [K04515; EC 2.7.11.17]
- CAMK2A (130032947): (RefSeq) calcium\/calmodulin-dependent protein kinase type II subunit alpha isoform X1 [K04515; EC 2.7.11.17]
- GNAO1 (130043923): guanine nucleotide-binding protein G(o) subunit alpha isoform X1 [K04534]
- GNAI1 (130027449): guanine nucleotide-binding protein G(i) subunit alpha-1 [K04630]
- GNAI2 (130037632): guanine nucleotide-binding protein G(i) subunit alpha-2 [K04630]
- GNAI3 (130046184): guanine nucleotide-binding protein G(i) subunit alpha-3 [K04630]
- 130017394: guanine nucleotide-binding protein G(s) subunit alpha isoform X1 [K04632]
- 130017428: neuroendocrine secretory protein 55-like [K04632]
- 130027969: guanine nucleotide-binding protein G(q) subunit alpha [K04634]
- CACNA1C (130027181): voltage-dependent calcium channel L type alpha-1C [K04850]
- CACNA1D (130037309): voltage-dependent calcium channel L type alpha-1D [K04851]
- CACNA1F (130036690): voltage-dependent calcium channel L type alpha-1F [K04853]
- CACNA1S (130019977): voltage-dependent calcium channel L type alpha-1S [K04857]
- CACNA2D1 (130027729): voltage-dependent calcium channel alpha-2/delta-1 [K04858]
- CACNA2D2 (130037273): voltage-dependent calcium channel alpha-2/delta-2 [K04859]
- CACNA2D3 (130037574): voltage-dependent calcium channel alpha-2/delta-3 [K04860]
- CACNA2D4 (130027118): voltage-dependent calcium channel alpha-2/delta-4 [K04861]
- CACNB1 (130036060): voltage-dependent calcium channel beta-1 [K04862]
- CACNB2 (130023934): voltage-dependent calcium channel beta-2 [K04863]
- CACNG1 (130036157): voltage-dependent calcium channel gamma-1 [K04866]
- CACNG2 (130044850): voltage-dependent calcium channel gamma-2 [K04867]
- CACNG3 (130045898): voltage-dependent calcium channel gamma-3 [K04868]
- CACNG4 (130035601): voltage-dependent calcium channel gamma-4 [K04869]
- CACNG5 (130035787): voltage-dependent calcium channel gamma-5 [K04870]
- CACNG6 (130043484): voltage-dependent calcium channel gamma-6 [K04871]
- CACNG7 (130043481): voltage-dependent calcium channel gamma-7 [K04872]
- CACNG8 (130043476): voltage-dependent calcium channel gamma-8 [K04873]
- ITPR1 (130037731): inositol 1,4,5-triphosphate receptor type 1 [K04958]
- ITPR2 (130042468): inositol 1,4,5-triphosphate receptor type 2 [K04959]
- ITPR3 (130040240): inositol 1,4,5-triphosphate receptor type 3 [K04960]
- RYR1 (130044494): ryanodine receptor 1 [K04961]
- RYR2 (130022802): ryanodine receptor 2 [K04962]
- RYR3 (130041928): ryanodine receptor 3 [K04963]
- TRPM2 (130028582): (RefSeq) transient receptor potential cation channel subfamily M member 2 isoform X1 [K04977; EC 3.6.1.13]
- KCNJ2 (130035504): potassium inwardly-rectifying channel subfamily J member 2 [K04996]
- KCNJ3 (130026903): potassium inwardly-rectifying channel subfamily J member 3 [K04997]
- KCNJ5 (130016858): potassium inwardly-rectifying channel subfamily J member 5 [K04999]
- KCNJ6 (130028711): potassium inwardly-rectifying channel subfamily J member 6 [K05000]
- KCNJ9 (130018934): potassium inwardly-rectifying channel subfamily J member 9 [K05002]
- KCNJ12 (130043601): potassium inwardly-rectifying channel subfamily J member 12/18 [K05005]
- KCNJ14 (130043520): potassium inwardly-rectifying channel subfamily J member 14 [K05007]
- ACTG1 (130024947): actin beta/gamma 1 [K05692]
- ACTB (130036662): actin beta/gamma 1 [K05692]
- 130037343: actin beta/gamma 1 [K05692]
- SRC (130030056): (RefSeq) proto-oncogene tyrosine-protein kinase Src isoform X1 [K05704; EC 2.7.10.2]
- PLCB1 (130030026): (RefSeq) 1-phosphatidylinositol 4,5-bisphosphate phosphodiesterase beta-1 isoform X1 [K05858; EC 3.1.4.11]
- PLCB4 (130030099): (RefSeq) 1-phosphatidylinositol 4,5-bisphosphate phosphodiesterase beta-4 isoform X1 [K05858; EC 3.1.4.11]
- PLCB3 (130039789): (RefSeq) 1-phosphatidylinositol 4,5-bisphosphate phosphodiesterase beta-3 [K05858; EC 3.1.4.11]
- PLCB2 (130041441): (RefSeq) 1-phosphatidylinositol 4,5-bisphosphate phosphodiesterase beta-2 [K05858; EC 3.1.4.11]
- CAMK4 (130046085): calcium/calmodulin-dependent protein kinase type IV [K05869; EC 2.7.11.17]
- PPP3R2 (130026302): serine/threonine-protein phosphatase 2B regulatory subunit [K06268]
- PPP3R1 (130036743): serine/threonine-protein phosphatase 2B regulatory subunit [K06268]
- PPP1CC (130016515): serine/threonine-protein phosphatase PP1-gamma catalytic subunit [K06269; EC 3.1.3.16]
- 130028328: serine\/threonine-protein phosphatase PP1-gamma catalytic subunit B-like [K06269; EC 3.1.3.16]
- PPP1CB (130033536): serine/threonine-protein phosphatase PP1-beta catalytic subunit [K06269; EC 3.1.3.16]
- PPP1CA (130040057): serine/threonine-protein phosphatase PP1-alpha catalytic subunit [K06269; EC 3.1.3.16]
- PPP1R12A (130024045): protein phosphatase 1 regulatory subunit 12A [K06270]
- CDKN1A (130044692): cyclin-dependent kinase inhibitor 1A [K06625]
- PRKAA1 (130021348): (RefSeq) 5'-AMP-activated protein kinase catalytic subunit alpha-1 isoform X1 [K07198; EC 2.7.11.31]
- PRKAA2 (130031095): (RefSeq) 5'-AMP-activated protein kinase catalytic subunit alpha-2 [K07198; EC 2.7.11.31]
- PRKAB2 (130032154): 5'-AMP-activated protein kinase, regulatory beta subunit [K07199]
- PRKAB1 (130039179): 5'-AMP-activated protein kinase, regulatory beta subunit [K07199]
- PRKAG3 (130021048): 5'-AMP-activated protein kinase, regulatory gamma subunit [K07200]
- PRKAG1 (130029221): 5'-AMP-activated protein kinase, regulatory gamma subunit [K07200]
- PRKAG2 (130042651): 5'-AMP-activated protein kinase, regulatory gamma subunit [K07200]
- CAMKK2 (130016426): calcium/calmodulin-dependent protein kinase kinase 2 isoform X1 [K07359; EC 2.7.11.17]
- KRAS (130042439): GTPase KRas isoform X1 [K07827]
- NRAS (130015763): GTPase NRas [K07828]
- 130017598: adenylate cyclase type 1 [K08041; EC 4.6.1.1]
- ADCY2 (130018356): (RefSeq) adenylate cyclase type 2 [K08042; EC 4.6.1.1]
- ADCY3 (130031339): (RefSeq) adenylate cyclase type 3 [K08043; EC 4.6.1.1]
- ADCY4 (130041522): (RefSeq) adenylate cyclase type 4 [K08044; EC 4.6.1.1]
- ADCY5 (130034999): adenylate cyclase type 5 [K08045; EC 4.6.1.1]
- ADCY6 (130029208): (RefSeq) adenylate cyclase type 6 isoform X1 [K08046; EC 4.6.1.1]
- ADCY7 (130043807): (RefSeq) adenylate cyclase type 7 isoform X1 [K08047; EC 4.6.1.1]
- ADCY8 (130037605): (RefSeq) adenylate cyclase type 8 isoform X1 [K08048; EC 4.6.1.1]
- ADCY9 (130042783): (RefSeq) adenylate cyclase type 9 [K08049; EC 4.6.1.1]
- EEF2K (130046011): (RefSeq) eukaryotic elongation factor 2 kinase [K08292; EC 2.7.11.20]
- CAMK1D (130023935): (RefSeq) calcium\/calmodulin-dependent protein kinase type 1D [K08794; EC 2.7.11.17]
- CAMK1G (130033698): (RefSeq) calcium\/calmodulin-dependent protein kinase type 1G [K08794; EC 2.7.11.17]
- CAMK1 (130037821): (RefSeq) calcium\/calmodulin-dependent protein kinase type 1 [K08794; EC 2.7.11.17]
- PTGS2 (130015880): (RefSeq) prostaglandin G\/H synthase 2 [K11987; EC 1.14.99.1]
- GUCY1A2 (130024469): (RefSeq) guanylate cyclase soluble subunit alpha-2 [K12318; EC 4.6.1.2]
- GUCY1A1 (130028304): (RefSeq) guanylate cyclase soluble subunit alpha-1 [K12318; EC 4.6.1.2]
- GUCY1B1 (130028320): (RefSeq) guanylate cyclase soluble subunit beta-1 [K12319; EC 4.6.1.2]
- 130040725: guanylate cyclase soluble subunit beta-2-like [K12319; EC 4.6.1.2]
- NPR1 (130032148): (RefSeq) atrial natriuretic peptide receptor 1 isoform X1 [K12323; EC 4.6.1.2]
- NPR2 (130026321): (RefSeq) atrial natriuretic peptide receptor 2 isoform X1 [K12324; EC 4.6.1.2]
- PPP1R12B (130020030): protein phosphatase 1 regulatory subunit 12B [K12329]
- 130020341: natriuretic peptide A [K12334]
- MYL6 (130029206): myosin light chain 6 [K12751]
- MYL6B (130029241): myosin light chain 6 [K12751]
- MYL9 (130030254): myosin regulatory light chain 9 [K12755]
- NOS3 (130042645): (RefSeq) nitric oxide synthase 3 [K13242; EC 1.14.13.39]
- PLA2G4A (130015876): (RefSeq) cytosolic phospholipase A2 [K16342; EC 3.1.1.4]
- PLA2G4B (130041731): (RefSeq) cytosolic phospholipase A2 beta [K16342; EC 3.1.1.4]
- PLA2G4D (130041733): (RefSeq) cytosolic phospholipase A2 delta [K16342; EC 3.1.1.4]
- PLA2G4F (130041736): (RefSeq) cytosolic phospholipase A2 zeta [K16342; EC 3.1.1.4]
- PLA2G4E (130041975): (RefSeq) cytosolic phospholipase A2 epsilon isoform X1 [K16342; EC 3.1.1.4]
- NFATC2 (130018814): nuclear factor of activated T-cells, cytoplasmic 2 [K17332]
- NFATC3 (130043821): nuclear factor of activated T-cells, cytoplasmic 3 [K17333]
- NFATC4 (130041574): nuclear factor of activated T-cells, cytoplasmic 4 [K17334]
- ROCK2 (130031562): (RefSeq) rho-associated protein kinase 2 isoform X1 [K17388; EC 2.7.11.39]
- RCAN1 (130018563): (RefSeq) calcipressin-1 isoform X1 [K17901]
- RGS2 (130020006): regulator of G-protein signaling 2 [K18154]
- PRKCB (130045897): (RefSeq) protein kinase C beta type isoform X1 [K19662; EC 2.7.11.13]
- PRKCG (130043464): (RefSeq) protein kinase C gamma type [K19663; EC 2.7.11.13]
- PIK3CG (130027657): (RefSeq) phosphatidylinositol 4,5-bisphosphate 3-kinase catalytic subunit gamma isoform [K21289; EC 2.7.1.153]
- 130024369: phosphoinositide 3-kinase regulatory subunit 5-like [K21290]
